Amino acid metabolism > degradation > methionine
Lactuca sativa, MapMan bin assignment (PLAZA 5.0)

Identifier: 4.2.9
Parent bin: Amino acid metabolism > degradation
Child terms with annotated genes: Amino acid metabolism > degradation > methionine > methionine gamma-lyase (3)

Amino acid metabolism > degradation > methionine > methionine gamma-lyase (3):
Lsat_1_v5_gn_3_14400 Lsat_1_v5_gn_3_14340 Lsat_1_v5_gn_3_14320
